Coenzyme metabolism > chlorophyll metabolism > chlorophyll biosynthesis > magnesium-chelatase complex
Beta vulgaris, MapMan bin assignment (PLAZA 5.0)

Identifier: 7.13.1.1
Parent bin: Coenzyme metabolism > chlorophyll metabolism > chlorophyll biosynthesis
Child terms with annotated genes: Coenzyme metabolism > chlorophyll metabolism > chlorophyll biosynthesis > magnesium-chelatase complex > component CHLD (1); Coenzyme metabolism > chlorophyll metabolism > chlorophyll biosynthesis > magnesium-chelatase complex > component CHLH (1); Coenzyme metabolism > chlorophyll metabolism > chlorophyll biosynthesis > magnesium-chelatase complex > component CHLI (1); Coenzyme metabolism > chlorophyll metabolism > chlorophyll biosynthesis > magnesium-chelatase complex > accessory component GUN4 (1)

Coenzyme metabolism > chlorophyll metabolism > chlorophyll biosynthesis > magnesium-chelatase complex > component CHLD (1):
EL10Ac4g10182

Coenzyme metabolism > chlorophyll metabolism > chlorophyll biosynthesis > magnesium-chelatase complex > component CHLH (1):
EL10Ac3g07089

Coenzyme metabolism > chlorophyll metabolism > chlorophyll biosynthesis > magnesium-chelatase complex > component CHLI (1):
EL10Ac8g20486

Coenzyme metabolism > chlorophyll metabolism > chlorophyll biosynthesis > magnesium-chelatase complex > accessory component GUN4 (1):
EL10Ac3g05931
